MapMan bin: Protein biosynthesis > ribosome biogenesis > large ribosomal subunit (LSU) > LSU proteome > component eL38
Species: Cucumis sativus
Database: MapMan bin assignment (MapMan store resource 536)
Identifier: 17.1.2.1.40
Parent bin: Protein biosynthesis > ribosome biogenesis > large ribosomal subunit (LSU) > LSU proteome

Genes assigned to this bin (4):
- csav3_2g033010
- csav3_6g006830
- csav3_2g010500
- csav3_7g021070
